Pathway: Alanine, aspartate and glutamate metabolism - Acinetobacter venetianus
KEGG pathway avz00250
Organism: Acinetobacter venetianus (Prokaryotes > Bacteria > other Gammaproteobacteria > Acinetobacter)
Derived from the reference map by orthology, which does not show that the pathway is active here.
Class: Metabolism > Amino acid metabolism

[GABA (gamma-Aminobutyrate) shunt (module M00027, partly present)]
(1) L-Glutamate => 4-Aminobutanoate. Reaction R00261. No gene is listed for this step.
(2) 4-Aminobutanoate <=> Succinate semialdehyde. 4-Aminobutanoate + 2-Oxoglutarate <=> Succinate semialdehyde + L-Glutamate (R01648, EC 2.6.1.19). Catalysed by 4-aminobutyrate aminotransferase: gabT (HWI77_18145), gabT (HWI77_00895).
(3) Succinate semialdehyde => Succinate. Succinate semialdehyde + NAD+ + H2O <=> Succinate + NADH + H+ (R00713, EC 1.2.1.16, 1.2.1.24). Catalysed by succinate-semialdehyde dehydrogenase / glutarate-semialdehyde dehydrogenase: HWI77_04555, HWI77_00900; succinate-semialdehyde dehydrogenase: HWI77_17545. Alternatively: Succinate semialdehyde + NADP+ + H2O <=> Succinate + NADPH + H+ (R00714, EC 1.2.1.16, 1.2.1.79). Catalysed by succinate-semialdehyde dehydrogenase / glutarate-semialdehyde dehydrogenase: HWI77_04555, HWI77_00900; succinate-semialdehyde dehydrogenase: HWI77_17545.

[Further reactions]
- L-Glutamate <=> Ammonia + 2-Oxoglutarate. L-Glutamate + NAD+ + H2O <=> 2-Oxoglutarate + Ammonia + NADH + H+ (R00243, EC 1.4.1.3). Catalysed by glutamate dehydrogenase (NAD(P)+): HWI77_08215, HWI77_09800.
- L-Glutamate <=> Ammonia + 2-Oxoglutarate. L-Glutamate + NADP+ + H2O <=> 2-Oxoglutarate + Ammonia + NADPH + H+ (R00248, EC 1.4.1.13, 1.4.1.3, 1.4.1.4). Catalysed by glutamate dehydrogenase (NAD(P)+): HWI77_08215, HWI77_09800; glutamate dehydrogenase (NADP+): gdhA (HWI77_12145); glutamate synthase (NADPH) large chain: gltB (HWI77_01355); glutamate synthase (NADPH) small chain: HWI77_01360.
- L-Glutamine + 2-Oxoglutarate => L-Glutamate. 2 L-Glutamate + NADP+ <=> L-Glutamine + 2-Oxoglutarate + NADPH + H+ (R00114, EC 1.4.1.13). Catalysed by glutamate synthase (NADPH) large chain: gltB; glutamate synthase (NADPH) small chain: HWI77_01360.
- L-Glutamate => L-Glutamine. ATP + L-Glutamate + Ammonia <=> ADP + Orthophosphate + L-Glutamine (R00253, EC 6.3.1.2). Catalysed by glutamine synthetase: glnA (HWI77_11855).
- L-Glutamine => Ammonia + L-Glutamate. L-Glutamine + H2O <=> L-Glutamate + Ammonia (R00256, EC 3.5.1.2, 6.3.5.5). Catalysed by glutaminase: glsB (HWI77_17290); carbamoyl-phosphate synthase large subunit: carB (HWI77_04120); carbamoyl-phosphate synthase small subunit: carA (HWI77_04125).
- L-Glutamine => Carbamoyl phosphate. 2 ATP + L-Glutamine + HCO3- + H2O <=> 2 ADP + Orthophosphate + L-Glutamate + Carbamoyl phosphate (R00575, EC 6.3.5.5). Catalysed by carbamoyl-phosphate synthase large subunit: carB; carbamoyl-phosphate synthase small subunit: carA.
- L-Glutamine => D-Glucosamine 6-phosphate. L-Glutamine + D-Fructose 6-phosphate <=> L-Glutamate + D-Glucosamine 6-phosphate (R00768, EC 2.6.1.16). Catalysed by glutamine---fructose-6-phosphate transaminase (isomerizing): glmS (HWI77_00335).
- (S)-1-Pyrroline-5-carboxylate <=> L-Glutamate. (S)-1-Pyrroline-5-carboxylate + NAD+ + 2 H2O <=> L-Glutamate + NADH + H+ (R00707, EC 1.2.1.88). Catalysed by RHH-type transcriptional regulator, proline utilization regulon repressor / proline dehydrogenase / delta 1-pyrroline-5-carboxylate dehydrogenase: putA (HWI77_07165).
- (S)-1-Pyrroline-5-carboxylate <=> L-Glutamate. (S)-1-Pyrroline-5-carboxylate + NADP+ + 2 H2O <=> L-Glutamate + NADPH + H+ (R00708, EC 1.2.1.88). Catalysed by RHH-type transcriptional regulator, proline utilization regulon repressor / proline dehydrogenase / delta 1-pyrroline-5-carboxylate dehydrogenase: putA.
- L-Alanine <=> Pyruvate. L-Alanine + 2-Oxoglutarate <=> Pyruvate + L-Glutamate (R00258, EC 2.6.1.2). Catalysed by alanine-synthesizing transaminase: HWI77_06725.
- L-Aspartate <=> Oxaloacetate. L-Aspartate + 2-Oxoglutarate <=> Oxaloacetate + L-Glutamate (R00355, EC 2.6.1.1). Catalysed by aspartate aminotransferase: HWI77_11810.
- L-Aspartate => Oxaloacetate. L-Aspartate + H2O + Oxygen <=> Oxaloacetate + Ammonia + Hydrogen peroxide (R00357, EC 1.4.3.16). Catalysed by L-aspartate oxidase: nadB (HWI77_05405).
- L-Aspartate => L-Alanine. L-Aspartate <=> L-Alanine + CO2 (R00397, EC 4.1.1.12). Catalysed by aspartate 4-decarboxylase: HWI77_10025.
- L-Aspartate => Fumarate. L-Aspartate <=> Fumarate + Ammonia (R00490, EC 4.3.1.1). Catalysed by aspartate ammonia-lyase: aspA (HWI77_07180).
- L-Aspartate => N6-(1,2-Dicarboxyethyl)-AMP. GTP + IMP + L-Aspartate <=> GDP + Orthophosphate + N6-(1,2-Dicarboxyethyl)-AMP (R01135, EC 6.3.4.4). Catalysed by adenylosuccinate synthase: HWI77_06025.
- N6-(1,2-Dicarboxyethyl)-AMP => Fumarate. N6-(1,2-Dicarboxyethyl)-AMP <=> Fumarate + AMP (R01083, EC 4.3.2.2). Catalysed by adenylosuccinate lyase: purB (HWI77_10975).
- L-Aspartate => N-Carbamoyl-L-aspartate. Carbamoyl phosphate + L-Aspartate <=> Orthophosphate + N-Carbamoyl-L-aspartate (R01397, EC 2.1.3.2). Catalysed by aspartate carbamoyltransferase catalytic subunit: HWI77_09640.
- L-Aspartate => N-(L-Arginino)succinate. ATP + L-Citrulline + L-Aspartate <=> AMP + Diphosphate + N-(L-Arginino)succinate (R01954, EC 6.3.4.5). Catalysed by argininosuccinate synthase: argG (HWI77_10420).

[Compounds on the reference map, across all species]
Ammonia; Pyruvate; L-Glutamate; 2-Oxoglutarate; Oxaloacetate; L-Alanine; Succinate; L-Aspartate; L-Glutamine; Fumarate; L-Asparagine; Citrate; Carbamoyl phosphate; Succinate semialdehyde; 4-Aminobutanoate; D-Glucosamine 6-phosphate; D-Aspartate; N-Carbamoyl-L-aspartate; 2-Oxoglutaramate; N-Acetyl-L-aspartate; 2-Oxosuccinamate; 5-Phosphoribosylamine; N-(L-Arginino)succinate; N6-(1,2-Dicarboxyethyl)-AMP; (S)-1-Pyrroline-5-carboxylate; N-Acetylaspartylglutamate; beta-Citryl-L-glutamate; N-Acetylaspartylglutamylglutamate

[Related pathways]
- Glycolysis / Gluconeogenesis; Citrate cycle (TCA cycle); Arginine biosynthesis; Purine metabolism; Pyrimidine metabolism; Glycine, serine and threonine metabolism; Monobactam biosynthesis; Lysine biosynthesis; Arginine and proline metabolism; Histidine metabolism; beta-Alanine metabolism; D-Amino acid metabolism; Glutathione metabolism; Amino sugar and nucleotide sugar metabolism; Pyruvate metabolism; Glyoxylate and dicarboxylate metabolism; Butanoate metabolism; C5-Branched dibasic acid metabolism; Nicotinate and nicotinamide metabolism; Pantothenate and CoA biosynthesis; Porphyrin metabolism; Nitrogen metabolism
